A KEGG organism pathway
Organism: Corynebacterium glucuronolyticum (Prokaryotes > Bacteria > Actinomycetota > Corynebacterium)
The steps and any description are KEGG's general ones. This genome's genes are matched to them by orthology.

## Genes
  pcrA (I6J20_05940): DNA helicase PcrA [K03657; EC 5.6.2.4]
  I6J20_06480: ATP-dependent DNA helicase UvrD2 [K03657; EC 5.6.2.4]
  I6J20_06495: UvrD-helicase domain-containing protein [K03657; EC 5.6.2.4]
  I6J20_05515: exodeoxyribonuclease VII large subunit [K03601; EC 3.1.11.6]
  I6J20_05520: exodeoxyribonuclease VII small subunit [K03602; EC 3.1.11.6]
  I6J20_00490: single-stranded DNA-binding protein [K03111]
  I6J20_10260: single-stranded DNA-binding protein [K03111]
  dnaE (I6J20_01865): DNA polymerase III subunit alpha [K02337; EC 2.7.7.7]
  I6J20_04745: 3'-5' exonuclease [K02337; EC 2.7.7.7]
  dnaN (I6J20_10010): DNA polymerase III subunit beta [K02338; EC 2.7.7.7]
  I6J20_08380: DNA polymerase III subunit gamma and tau [K02343; EC 2.7.7.7]
  holA (I6J20_00925): DNA polymerase III subunit delta [K02340; EC 2.7.7.7]
  I6J20_08075: DNA polymerase III subunit delta' [K02341; EC 2.7.7.7]
  I6J20_01925: DNA polymerase III subunit epsilon [K02342; EC 2.7.7.7]
  I6J20_04465: 3'-5' exonuclease [K02342; EC 2.7.7.7]
  I6J20_08345: DNA polymerase III subunit epsilon [K02342; EC 2.7.7.7]
  I6J20_09630: DNA polymerase III subunit epsilon [K02342; EC 2.7.7.7]
  ligA (I6J20_04740): NAD-dependent DNA ligase LigA [K01972; EC 6.5.1.2]
  I6J20_09505: DNA adenine methylase [K06223; EC 2.1.1.72]

This pathway is Mismatch repair - Corynebacterium glucuronolyticum.
KEGG pathway cglu03430
Class: Genetic Information Processing > Replication and repair
